Nucleotides and nucleic acids in Oenococcus kitaharae DSM 17330
Subsystem of EMBL GEMs Oenococcus kitaharae DSM 17330, a genome-scale metabolic model of Oenococcus kitaharae DSM 17330. It holds 9 reactions and 7 genes.
The model file names no subsystems; reactions are grouped by the subsystem or pathway that their identifiers have in BiGG, VMH, KEGG or MetaCyc, so a group may be only a fragment of its pathway.

- H2O + 3'-AMP => Adenosine + Phosphate in the cytosol. 3  nucleotidase  3  AMP (EC 3.1.3.6), encoded by OKIT_RS01730.
- ATP + Deoxycytidine => ADP + DCMP + H+ in the cytosol. Deoxycytidine kinase (EC 2.7.1.145, 2.7.1.213, 2.7.1.74), encoded by OKIT_RS04190.
- GTP + NAD+ => GDP + H+ + NADP+ in the cytosol. NAD kinase  GTP (EC 2.7.1.23), encoded by WP_050804095.1.
- DATP + NAD+ => DADP + H+ + NADP+ in the cytosol. NAD kinase  dATP (EC 2.7.1.23), encoded by WP_050804095.1.
- DGTP + NAD+ => DGDP + H+ + NADP+ in the cytosol. NAD kinase  dGTP (EC 2.7.1.23), encoded by WP_050804095.1.
- DCTP + NAD+ => DCDP + H+ + NADP+ in the cytosol. NAD kinase  dCTP (EC 2.7.1.23), encoded by WP_050804095.1.
- DTTP + NAD+ => DTDP + H+ + NADP+ in the cytosol. NAD kinase  dTTP (EC 2.7.1.23), encoded by WP_050804095.1.
- ATP + N2-Formyl-N1-(5-phospho-D-ribosyl)glycinamide + L-Glutamine + H2O => ADP + 2-(Formamido)-N1-(5-phospho-D-ribosyl)acetamidine + L-Glutamate + 2 H+ + Phosphate in the cytosol. Phosphoribosylformylglycinamidine synthase (EC 6.3.5.3), encoded by purS and purQ and purL.
- ATP + 2-(Formamido)-N1-(5-phospho-D-ribosyl)acetamidine => ADP + 5-amino-1-(5-phospho-D-ribosyl)imidazole + H+ + Phosphate in the cytosol. Phosphoribosylaminoimidazole synthetase (EC 6.3.3.1), encoded by purM.

Genes: OKIT_RS01730, OKIT_RS04190, WP_050804095.1, purM, purS, purQ, purL